L-histidine biosynthesis in Micromonospora siamensis

Class: Amino-acid biosynthesis. Proteins placed by automatic annotation (unreviewed entries).

Sub-pathway: L-histidine from 5-phospho-alpha-D-ribose 1-diphosphate
Step 1 of 9: ATP phosphoribosyltransferase (EC 2.4.2.17). Genes: hisG (GA0074704_2880, A0A1C5I407)
  1-(5-phospho-beta-D-ribosyl)-ATP + diphosphate = 5-phospho-alpha-D-ribose 1-diphosphate + ATP [RHEA:18473]
Step 2 of 9: phosphoribosyl-ATP diphosphatase (EC 3.6.1.31). Genes: hisE (GA0074704_2879, A0A1C5I4J0)
  1-(5-phospho-beta-D-ribosyl)-ATP + H2O = 1-(5-phospho-beta-D-ribosyl)-5'-AMP + diphosphate + H(+) [RHEA:22828]
Step 3 of 9: phosphoribosyl-AMP cyclohydrolase (EC 3.5.4.19); phosphoribosyl-ATP diphosphatase (EC 3.6.1.31). Genes: hisI (GA0074704_4492, A0A1C5JGU0)
  1-(5-phospho-beta-D-ribosyl)-5'-AMP + H2O = 1-(5-phospho-beta-D-ribosyl)-5-[(5-phospho-beta-D-ribosylamino)methylideneamino]imidazole-4-carboxamide [RHEA:20049]
  1-(5-phospho-beta-D-ribosyl)-ATP + H2O = 1-(5-phospho-beta-D-ribosyl)-5'-AMP + diphosphate + H(+) [RHEA:22828]
Step 4 of 9: 1-(5-phosphoribosyl)-5-[(5-phosphoribosylamino)methylideneamino]imidazole-4-carboxamide isomerase (EC 5.3.1.16). Genes: hisA (GA0074704_4513, A0A1C5JHD6)
  1-(5-phospho-beta-D-ribosyl)-5-[(5-phospho-beta-D-ribosylamino)methylideneamino]imidazole-4-carboxamide = 5-[(5-phospho-1-deoxy-D-ribulos-1-ylimino)methylamino]-1-(5-phospho-beta-D-ribosyl)imidazole-4-carboxamide [RHEA:15469]
Step 5 of 9: imidazole glycerol-phosphate synthase (EC 4.3.2.10). Genes: hisF (GA0074704_4508, A0A1C5JHJ7)
  5-[(5-phospho-1-deoxy-D-ribulos-1-ylimino)methylamino]-1-(5-phospho-beta-D-ribosyl)imidazole-4-carboxamide + L-glutamine = D-erythro-1-(imidazol-4-yl)glycerol 3-phosphate + 5-amino-1-(5-phospho-beta-D-ribosyl)imidazole-4-carboxamide + L-glutamate + H(+) [RHEA:24793]
Step 5 of 9: imidazole glycerol-phosphate synthase (EC 4.3.2.10); glutaminase (EC 3.5.1.2). Genes: hisH (GA0074704_4515, A0A1C5JHQ7)
  5-[(5-phospho-1-deoxy-D-ribulos-1-ylimino)methylamino]-1-(5-phospho-beta-D-ribosyl)imidazole-4-carboxamide + L-glutamine = D-erythro-1-(imidazol-4-yl)glycerol 3-phosphate + 5-amino-1-(5-phospho-beta-D-ribosyl)imidazole-4-carboxamide + L-glutamate + H(+) [RHEA:24793]
  L-glutamine + H2O = L-glutamate + NH4(+) [RHEA:15889]
Step 6 of 9: imidazoleglycerol-phosphate dehydratase (EC 4.2.1.19). Genes: hisB (GA0074704_4517, A0A1C5JHL6)
  D-erythro-1-(imidazol-4-yl)glycerol 3-phosphate = 3-(imidazol-4-yl)-2-oxopropyl phosphate + H2O [RHEA:11040]
Step 7 of 9: histidinol-phosphate transaminase (EC 2.6.1.9). Genes: hisC (GA0074704_4518, A0A1C5JIC0)
  L-histidinol phosphate + 2-oxoglutarate = 3-(imidazol-4-yl)-2-oxopropyl phosphate + L-glutamate [RHEA:23744]
Step 8 of 9: histidinol-phosphatase (EC 3.1.3.15). Genes: GA0074704_5359 (A0A1C5K1V5)
  L-histidinol phosphate + H2O = L-histidinol + phosphate [RHEA:14465]
Step 9 of 9: histidinol dehydrogenase (EC 1.1.1.23). Genes: hisD (GA0074704_4519, A0A1C5JHL9)
  L-histidinol + 2 NAD(+) + H2O = L-histidine + 2 NADH + 3 H(+) [RHEA:20641]
